MapMan bin: Solute transport > channels
Species: Punica granatum
Database: MapMan bin assignment (PLAZA 5.0)
Identifier: 24.3
Parent bin: Solute transport
Child terms with annotated genes: Solute transport > channels > MIP family (40); Solute transport > channels > anion channel (SLAC) (8); Solute transport > channels > anion channel (QUAC/ALMT) (9); Solute transport > channels > copper cation channel (COPT) (7); Solute transport > channels > magnesium cation transporter (MMgT) (1); Solute transport > channels > calcium-dependent anion channel (Ca-ClC) (1); Solute transport > channels > MCU calcium uniporter complex (7); Solute transport > channels > mechanosensitive ion channel (Piezo) (2); Solute transport > channels > VIC superfamily (37); Solute transport > channels > CorA family (11); Solute transport > channels > AMT family (12); Solute transport > channels > mechanosensitive ion channel (MSL) (15); Solute transport > channels > mechanosensitive cation channel (MCA) (1); Solute transport > channels > calcium-permeable channel (OSCA) (11); Solute transport > channels > chloride anion channel (VCCN) (1); Solute transport > channels > ligand-gated cation channel (GLR) (18)

Solute transport > channels > MIP family (40):
PGR042G3619 PGR042G3606 PGR142G0426 PGR044G2053 PGR142G1705 PGR142G0465 PGR044G0342 PGR042G0364 PGR102G0726 PGR142G4018 PGR119G2140 PGR102G2683 PGR102G3056 PGR083G2402 PGR004G1294 PGR142G3815 PGR119G2474 PGR142G1066 PGR031G0392 PGR083G0757 PGR102G3128 PGR004G0359 PGR142G2656 PGR044G1136 PGR042G1982
PGR042G1586 PGR004G0161 PGR031G3882 PGR142G1392 PGR102G0110 PGR031G2933 PGR119G0115 PGR031G0554 PGR102G1136 PGR142G2849 PGR044G2062 PGR031G0798 PGR004G2780 PGR044G0274 PGR004G2065

Solute transport > channels > anion channel (SLAC) (8):
- PGR042G1268
- PGR044G0816
- PGR142G4464
- PGR142G2745
- PGR042G1350
- PGR042G2904
- PGR031G1521
- PGR031G2839

Solute transport > channels > anion channel (QUAC/ALMT) (9):
PGR004G0029 PGR031G2909 PGR042G0286 PGR042G1631 PGR083G0058 PGR119G0404 PGR119G0626 PGR119G0874 PGR142G0943

Solute transport > channels > copper cation channel (COPT) (7):
PGR031G0435, PGR031G0974, PGR044G2188, PGR119G0451, PGR119G0465, PGR119G1867, PGR142G3331

Solute transport > channels > magnesium cation transporter (MMgT) (1):
PGR004G0006

Solute transport > channels > calcium-dependent anion channel (Ca-ClC) (1):
- PGR102G0208

Solute transport > channels > MCU calcium uniporter complex (7):
- PGR031G3674
- PGR042G1896
- PGR044G1422
- PGR083G0839
- PGR119G1397
- PGR119G2041
- PGR142G3874

Solute transport > channels > mechanosensitive ion channel (Piezo) (2):
PGR083G0736 PGR119G1041

Solute transport > channels > VIC superfamily (37):
PGR042G2805, PGR042G0895, PGR004G0840, PGR083G1928, PGR083G2773, PGR083G1873, PGR142G2193, PGR042G1819, PGR031G2740, PGR042G1187, PGR102G3232, PGR083G2699, PGR083G2433, PGR044G1858, PGR142G2602, PGR042G3153, PGR004G2744, PGR102G3163, PGR083G2802, PGR042G0680, PGR083G1525, PGR042G2800, PGR083G1869, PGR142G0791, PGR102G0513,
PGR004G1300, PGR142G3148, PGR142G2941, PGR083G1066, PGR142G2696, PGR044G2388, PGR102G1311, PGR142G0508, PGR102G0201, PGR031G1600, PGR031G3257, PGR142G2077

Solute transport > channels > CorA family (11):
PGR031G1555 PGR031G1635 PGR037G0003 PGR042G1945 PGR102G0383 PGR119G0112 PGR119G0772 PGR142G0024 PGR142G0200 PGR142G0438 PGR142G2521

Solute transport > channels > AMT family (12):
PGR004G0632, PGR004G1160, PGR004G2644, PGR031G0141, PGR031G2846, PGR044G0414, PGR044G1569, PGR102G2044, PGR119G0683, PGR119G0819, PGR119G1553, PGR142G0025

Solute transport > channels > mechanosensitive ion channel (MSL) (15):
PGR031G0211, PGR031G0351, PGR031G1147, PGR031G2024, PGR031G2402, PGR031G2856, PGR042G0785, PGR042G1544, PGR044G0348, PGR044G1737, PGR083G2721, PGR102G0442, PGR102G0954, PGR102G2426, PGR142G4256

Solute transport > channels > mechanosensitive cation channel (MCA) (1):
PGR119G0517

Solute transport > channels > calcium-permeable channel (OSCA) (11):
- PGR031G1893
- PGR083G0400
- PGR119G0759
- PGR031G1827
- PGR142G0117
- PGR102G0487
- PGR042G2721
- PGR004G2328
- PGR044G1375
- PGR004G1678
- PGR031G2115

Solute transport > channels > chloride anion channel (VCCN) (1):
- PGR042G2566

Solute transport > channels > ligand-gated cation channel (GLR) (18):
PGR042G1864, PGR031G0952, PGR031G1674, PGR142G4407, PGR063G0001, PGR119G0270, PGR102G2109, PGR102G1202, PGR042G1313, PGR142G1437, PGR142G0046, PGR044G1452, PGR044G1686, PGR031G2490, PGR042G0316, PGR102G0083, PGR102G0143, PGR102G0137
